Cell cycle organisation > germline development > gamete fusion > gamete adhesion factor (GEX2)
Oryza alta, MapMan bin assignment (PLAZA 5.0)

Identifier: 13.7.2.3
Parent bin: Cell cycle organisation > germline development > gamete fusion

Genes assigned to this bin (2):
- GWHGAZTO051435
- GWHGAZTO097869
